TBL1X: predicted functional interactions
Reactome functional interaction network. Organism: Homo sapiens.

TBL1X has a predicted functional interaction (classifier score) with ARID4A (0.92), BRMS1 (0.92), BRMS1L (0.92), ERF (0.88), FOXI1 (0.89), FOXK2 (0.88), FOXL1 (0.89), HDAC2 (0.89), NANOG (0.91), NFIA (0.91), NFIC (0.91), NFIX (0.91), SMARCB1 (0.92), SMARCC2 (0.90), SP7 (0.89), SUDS3 (0.92), TBL1Y (0.99), THRA (0.91), UBE2I (0.89), XPO1 (0.89).